331771 targets
Arabidopsis lyrata, PlantRegMap

Method: promoter motif matches that lie in conserved elements or pass the FunTFBS conservation filter

Targets with a functional binding site (FunTFBS) (27):
483815, 471794, 938234, 948802, 490805, 480399, 491006, 924468, 476486, 912129, 317700, 471195, 489502, 485244, 477563, 483239, 927821, 490848, 482901, 950114, 474956, 944834, 492658, 480086, 338031,
493831, 897581

Targets with a motif in a conserved element (122):
315497, 315563, 316241, 318095, 321237, 322516, 324883, 328381, 330245, 357353, 357601, 470446, 471023, 471578, 472641, 473094, 473321, 474038, 474670, 475696, 476761, 477537, 477600, 477819, 477915,
477942, 477973, 478064, 478066, 478067, 479372, 479387, 479525, 479837, 480365, 480474, 480564, 480923, 480959, 481150, 481207, 481208, 481248, 482208, 482773, 482930, 483491, 484088, 484810, 484876,
486150, 487087, 487456, 487770, 488216, 488583, 488825, 488866, 489336, 491580, 491698, 492953, 493008, 493188, 493573, 494419, 495070, 495120, 495172, 495366, 495448, 495658, 495954, 496513, 496947,
497379, 888546, 890380, 892752, 894080, 898391, 903586, 904265, 904293, 905243, 906742, 906880, 909785, 912582, 912699, 914217, 915044, 917849, 920029, 921722, 923049, 924834, 926066, 927052, 927555,
928124, 928513, 928750, 930308, 933867, 935175, 935291, 937036, 937361, 938226, 938546, 939941, 941770, 942583, 944554, 946274, 947013, 950184, 950227, 950423, 951951, 952599
